SPRY1: predicted functional interactions
Reactome functional interaction network. Organism: Homo sapiens.

SPRY1 has a predicted functional interaction (classifier score) with SPRY2 (0.96).